AGORA2 Citrobacter sp KTE151: Lysine metabolism
Organism: Citrobacter sp KTE151
10 reactions and 7 genes.

1. dihydrodipicolinate synthase, EC 4.3.3.7
   L-Aspartate 4-semialdehyde + Pyruvate => 2,3-Dihydrodipicolinate + 2 Water + proton  (cytosol)

2. Dihydrodipicolinate reductase (NADPH), reversible, EC 1.3.1.26
   2,3-Dihydrodipicolinate + proton + Nicotinamide adenine dinucleotide phosphate - reduced <=> Nicotinamide adenine dinucleotide phosphate + 2,3,4,5-Tetrahydrodipicolinate  (cytosol)

3. tetrahydrodipicolinate succinylase, EC 2.3.1.117
   Water + Succinyl-CoA + 2,3,4,5-Tetrahydrodipicolinate => Coenzyme A + N-Succinyl-2-L-amino-6-oxoheptanedioate  (cytosol)
   Genes: WC7_RS21385

4. succinyldiaminopimelate transaminase, EC 2.6.1.17
   2-Oxoglutarate + N-Succinyl-LL-2,6-diaminoheptanedioate <=> L-glutamate + N-Succinyl-2-L-amino-6-oxoheptanedioate  (cytosol)
   Genes: WC7_RS03975

5. L-2-Amino-6-oxopimelate conversion to 2,3,4,5-Tetrahydrodipicolinate (spontaneous)
   L-2-Amino-6-oxopimelate => Water + proton + 2,3,4,5-Tetrahydrodipicolinate  (cytosol)

6. succinyl-diaminopimelate desuccinylase, EC 3.5.1.18
   Water + N-Succinyl-LL-2,6-diaminoheptanedioate => LL-2,6-Diaminoheptanedioate + Succinate  (cytosol)
   Genes: WC7_RS09110

7. diaminopimelate epimerase, EC 5.1.1.7
   LL-2,6-Diaminoheptanedioate <=> meso-2,6-Diaminoheptanedioate  (cytosol)
   Genes: WC7_RS01835

8. diaminopimelate decarboxylase, EC 4.1.1.20
   meso-2,6-Diaminoheptanedioate + proton => Carbon dioxide + L-lysine  (cytosol)
   Genes: WC7_RS07210

9. Lysine 2,3-aminomutase (EC 5.4.3.2)
   L-lysine <=> (3S)-3,6-Diaminohexanoate  (cytosol)
   Genes: WC7_RS23470

10. lysine decarboxylase, EC 4.1.1.18
   proton + L-lysine => 1,5-Diaminopentane + Carbon dioxide  (cytosol)
   Genes: WC7_RS21285

Genes: WC7_RS07210, WC7_RS01835, WC7_RS23470, WC7_RS21285, WC7_RS09110, WC7_RS03975, WC7_RS21385